Organism: Saliniradius amylolyticus. Proteins placed by automatic annotation (unreviewed entries).

Member: dTDP-4-dehydrorhamnose reductase (EC 1.1.1.133). Genes: rfbD (HMF8227_00722, A0A2S2E0Q2)
  dTDP-beta-L-rhamnose + NADP(+) = dTDP-4-dehydro-beta-L-rhamnose + NADPH + H(+) [RHEA:21796]
Member: UDP-N-acetylglucosamine--undecaprenyl-phosphate N-acetylglucosaminephosphotransferase (EC 2.7.8.33). Genes: wecA (HMF8227_00753, A0A2S2E0X8)
  di-trans,octa-cis-undecaprenyl phosphate + UDP-N-acetyl-alpha-D-glucosamine = N-acetyl-alpha-D-glucosaminyl-di-trans,octa-cis-undecaprenyl diphosphate + UMP [RHEA:28090]

Pathway: LPS O-antigen biosynthesis (bacterial outer membrane biogenesis) in Saliniradius amylolyticus.
